MapMan bin: Protein modification > protein folding > nascent polypeptide chaperone (TF)
Species: Lotus japonicus
Database: MapMan bin assignment (MapMan store resource 543)
Identifier: 18.13.3
Parent bin: Protein modification > protein folding

Genes assigned to this bin (1):
- lotjagi1g1v0024000
